Pathway: Pantothenate and CoA biosynthesis - Corynebacterium aquatimens
KEGG pathway caqm00770
Organism: Corynebacterium aquatimens (Prokaryotes > Bacteria > Actinomycetota > Corynebacterium)
The steps and any description are KEGG's general ones. This genome's genes are matched to them by orthology.
Class: Metabolism > Metabolism of cofactors and vitamins

[Coenzyme A biosynthesis, pantothenate => CoA (module M00120, complete in this genome)]
1. Pantothenate => D-4'-Phosphopantothenate. ATP + Pantothenate <=> ADP + D-4'-Phosphopantothenate (R03018, EC 2.7.1.33). Catalysed by type I pantothenate kinase: coaA (CAQUA_07700).
2. D-4'-Phosphopantothenate => (R)-4'-Phosphopantothenoyl-L-cysteine. CTP + D-4'-Phosphopantothenate + L-Cysteine <=> CMP + Diphosphate + (R)-4'-Phosphopantothenoyl-L-cysteine (R04231, EC 6.3.2.5). Catalysed by phosphopantothenoylcysteine decarboxylase / phosphopantothenate---cysteine ligase: coaBC (CAQUA_05365).
3. (R)-4'-Phosphopantothenoyl-L-cysteine => Pantetheine 4'-phosphate. (R)-4'-Phosphopantothenoyl-L-cysteine <=> Pantetheine 4'-phosphate + CO2 (R03269, EC 4.1.1.36). Catalysed by phosphopantothenoylcysteine decarboxylase / phosphopantothenate---cysteine ligase: coaBC.
4. Pantetheine 4'-phosphate <=> Dephospho-CoA. ATP + Pantetheine 4'-phosphate <=> Diphosphate + Dephospho-CoA (R03035, EC 2.7.7.3). Catalysed by pantetheine-phosphate adenylyltransferase: coaD (CAQUA_06450).
5. Dephospho-CoA => CoA. ATP + Dephospho-CoA <=> ADP + CoA (R00130, EC 2.7.1.24). Catalysed by dephospho-CoA kinase: coaE (CAQUA_06290).

[Further reactions]
  L-Valine <=> 3-Methyl-2-oxobutanoic acid. L-Valine + 2-Oxoglutarate <=> 3-Methyl-2-oxobutanoic acid + L-Glutamate (R01214, EC 2.6.1.42). Catalysed by branched-chain amino acid aminotransferase: ilvE (CAQUA_03755).
  CoA + Apo-[acyl-carrier protein] => Acyl-carrier protein + Adenosine 3',5'-bisphosphate. CoA + Apo-[acyl-carrier protein] <=> Adenosine 3',5'-bisphosphate + Acyl-carrier protein (R01625, EC 2.7.8.7). Catalysed by enterobactin synthetase component D / holo-[acyl-carrier protein] synthase: npt (CAQUA_04540).
  Acyl-carrier protein => Pantetheine 4'-phosphate + Apo-[acyl-carrier protein]. Acyl-carrier protein + H2O <=> Pantetheine 4'-phosphate + Apo-[acyl-carrier protein] (R01623, EC 3.1.4.14). Catalysed by [acyl-carrier-protein] phosphodiesterase: CAQUA_04535.
  Pyruvate => (S)-2-Acetolactate. (S)-2-Acetolactate + CO2 <=> 2 Pyruvate (R00226, EC 2.2.1.6). Catalysed by acetolactate synthase I/II/III large subunit: ilvB (CAQUA_06630), ilvG (CAQUA_08050); acetolactate synthase I/III small subunit: ilvH (CAQUA_06625).
  (S)-2-Acetolactate => (R)-2,3-Dihydroxy-3-methylbutanoate. (R)-2,3-Dihydroxy-3-methylbutanoate + NADP+ <=> (S)-2-Acetolactate + NADPH + H+ (R04439, EC 1.1.1.86). Catalysed by ketol-acid reductoisomerase: ilvC (CAQUA_06620).
  (R)-2,3-Dihydroxy-3-methylbutanoate => 3-Methyl-2-oxobutanoic acid. (R)-2,3-Dihydroxy-3-methylbutanoate <=> 3-Methyl-2-oxobutanoic acid + H2O (R04441, EC 4.2.1.9). Catalysed by dihydroxy-acid dehydratase: ilvD (CAQUA_06645).
  Pantetheine => Pantetheine 4'-phosphate. ATP + Pantetheine <=> ADP + Pantetheine 4'-phosphate (R02971, EC 2.7.1.33). Catalysed by type I pantothenate kinase: coaA.
  N-((R)-Pantothenoyl)-L-cysteine => (R)-4'-Phosphopantothenoyl-L-cysteine. ATP + N-((R)-Pantothenoyl)-L-cysteine <=> ADP + (R)-4'-Phosphopantothenoyl-L-cysteine (R04391, EC 2.7.1.33). Catalysed by type I pantothenate kinase: coaA.

[Modules complete in this genome]
  Valine/isoleucine biosynthesis, pyruvate => valine / 2-oxobutanoate => isoleucine (M00019)
  Coenzyme A biosynthesis, pantothenate => CoA (M00120)
